MapMan bin: Protein modification > glycosylation > O-linked glycosylation > hydroxyproline O-linked glycosylation > arabinosyltransferase (XEG113)
Species: Daucus carota
Database: MapMan bin assignment (PLAZA 5.0)
Identifier: 18.1.2.1.3
Parent bin: Protein modification > glycosylation > O-linked glycosylation > hydroxyproline O-linked glycosylation

Genes assigned to this bin (1):
- DCAR_004534
